Pathway: Purine metabolism - Candidatus Hydrogenisulfobacillus filiaventi
KEGG pathway hfv00230
Organism: Candidatus Hydrogenisulfobacillus filiaventi (Prokaryotes > Bacteria > Clostridia > Hydrogenisulfobacillus)
Derived from the reference map by orthology, which does not show that the pathway is active here.
Class: Metabolism > Nucleotide metabolism

[De novo purine biosynthesis, PRPP + glutamine => IMP (module M00048, complete in this genome)]
Step 1: 5-Phospho-alpha-D-ribose 1-diphosphate + L-Glutamine => 5-Phosphoribosylamine. 5-Phosphoribosylamine + Diphosphate + L-Glutamate <=> L-Glutamine + 5-Phospho-alpha-D-ribose 1-diphosphate + H2O (R01072, EC 2.4.2.14). Catalysed by amidophosphoribosyltransferase: purF (R50_1756).
Step 2: 5-Phosphoribosylamine => 5'-Phosphoribosylglycinamide. ATP + 5-Phosphoribosylamine + Glycine <=> ADP + Orthophosphate + 5'-Phosphoribosylglycinamide (R04144, EC 6.3.4.13). Catalysed by phosphoribosylamine---glycine ligase: purD (R50_1752).
Step 3: 5'-Phosphoribosylglycinamide => 5'-Phosphoribosyl-N-formylglycinamide. 10-Formyltetrahydrofolate + 5'-Phosphoribosylglycinamide <=> Tetrahydrofolate + 5'-Phosphoribosyl-N-formylglycinamide (R04325, EC 2.1.2.2). Catalysed by phosphoribosylglycinamide formyltransferase 1: purN (R50_1754).
Step 4: 5'-Phosphoribosyl-N-formylglycinamide => 2-(Formamido)-N1-(5'-phosphoribosyl)acetamidine. ATP + 5'-Phosphoribosyl-N-formylglycinamide + L-Glutamine + H2O <=> ADP + Orthophosphate + 2-(Formamido)-N1-(5'-phosphoribosyl)acetamidine + L-Glutamate (R04463, EC 6.3.5.3). Catalysed by phosphoribosylformylglycinamidine synthase subunit PurS: purS (R50_1759); phosphoribosylformylglycinamidine synthase subunit PurQ / glutaminase: purQ (R50_1758); phosphoribosylformylglycinamidine synthase subunit PurL: purL (R50_1757).
Step 5: 2-(Formamido)-N1-(5'-phosphoribosyl)acetamidine => Aminoimidazole ribotide. ATP + 2-(Formamido)-N1-(5'-phosphoribosyl)acetamidine <=> ADP + Orthophosphate + Aminoimidazole ribotide (R04208, EC 6.3.3.1). Catalysed by phosphoribosylformylglycinamidine cyclo-ligase: purM (R50_1755).
Step 6: Aminoimidazole ribotide => 5-Carboxyamino-1-(5-phospho-D-ribosyl)imidazole. ATP + Aminoimidazole ribotide + HCO3- <=> ADP + Orthophosphate + 5-Carboxyamino-1-(5-phospho-D-ribosyl)imidazole (R07404, EC 6.3.4.18). Catalysed by 5-(carboxyamino)imidazole ribonucleotide synthase: purK (R50_1605).
Step 7: 5-Carboxyamino-1-(5-phospho-D-ribosyl)imidazole <=> 1-(5-Phospho-D-ribosyl)-5-amino-4-imidazolecarboxylate (R07405, EC 5.4.99.18). Catalysed by 5-(carboxyamino)imidazole ribonucleotide mutase: purE (R50_1606).
Step 8: 1-(5-Phospho-D-ribosyl)-5-amino-4-imidazolecarboxylate <=> 1-(5'-Phosphoribosyl)-5-amino-4-(N-succinocarboxamide)-imidazole. ATP + 1-(5-Phospho-D-ribosyl)-5-amino-4-imidazolecarboxylate + L-Aspartate <=> ADP + Orthophosphate + 1-(5'-Phosphoribosyl)-5-amino-4-(N-succinocarboxamide)-imidazole (R04591, EC 6.3.2.6). Catalysed by phosphoribosylaminoimidazole-succinocarboxamide synthase: purC (R50_1760).
Step 9: 1-(5'-Phosphoribosyl)-5-amino-4-(N-succinocarboxamide)-imidazole <=> 1-(5'-Phosphoribosyl)-5-amino-4-imidazolecarboxamide. 1-(5'-Phosphoribosyl)-5-amino-4-(N-succinocarboxamide)-imidazole <=> Fumarate + 1-(5'-Phosphoribosyl)-5-amino-4-imidazolecarboxamide (R04559, EC 4.3.2.2). Catalysed by adenylosuccinate lyase: purB (R50_1761).
Step 10: 1-(5'-Phosphoribosyl)-5-amino-4-imidazolecarboxamide => 1-(5'-Phosphoribosyl)-5-formamido-4-imidazolecarboxamide. 10-Formyltetrahydrofolate + 1-(5'-Phosphoribosyl)-5-amino-4-imidazolecarboxamide <=> Tetrahydrofolate + 1-(5'-Phosphoribosyl)-5-formamido-4-imidazolecarboxamide (R04560, EC 2.1.2.3). Catalysed by phosphoribosylaminoimidazolecarboxamide formyltransferase / IMP cyclohydrolase: purH (R50_1753).
Step 11: 1-(5'-Phosphoribosyl)-5-formamido-4-imidazolecarboxamide <=> IMP. IMP + H2O <=> 1-(5'-Phosphoribosyl)-5-formamido-4-imidazolecarboxamide (R01127, EC 3.5.4.10). Catalysed by phosphoribosylaminoimidazolecarboxamide formyltransferase / IMP cyclohydrolase: purH.

[Adenine ribonucleotide degradation, AMP => Urate (module M00958, complete in this genome)]
Step 1: AMP => IMP. Reaction R00181. No gene is listed for this step.
Step 2: IMP => Inosine. IMP + H2O <=> Inosine + Orthophosphate (R01126, EC 3.1.3.5). Catalysed by 5'/3'-nucleotidase: surE (R50_1235).
Step 3: From the substrate of step 1: AMP => Adenosine. AMP + H2O <=> Adenosine + Orthophosphate (R00183, EC 3.1.3.5). Catalysed by 5'/3'-nucleotidase: surE.
Step 4: Adenosine => Inosine. Adenosine + H2O <=> Inosine + Ammonia (R01560, EC 3.5.4.4). Catalysed by purine-nucleoside/S-methyl-5'-thioadenosine phosphorylase / adenosine deaminase: R50_0972.
Step 5: Inosine <=> Hypoxanthine. Inosine + Orthophosphate <=> Hypoxanthine + alpha-D-Ribose 1-phosphate (R01863, EC 2.4.2.1). Catalysed by purine-nucleoside/S-methyl-5'-thioadenosine phosphorylase / adenosine deaminase: R50_0972.
Step 6: Hypoxanthine => Xanthine. Hypoxanthine + NAD+ + H2O <=> Xanthine + NADH + H+ (R01768, EC 1.17.1.4). Catalysed by xanthine dehydrogenase small subunit: R50_0419; xanthine dehydrogenase large subunit: R50_0420.
Step 7: Xanthine => Urate. Xanthine + NAD+ + H2O <=> Urate + NADH + H+ (R02103, EC 1.17.1.4). Catalysed by xanthine dehydrogenase small subunit: R50_0419; xanthine dehydrogenase large subunit: R50_0420.

[Guanine ribonucleotide biosynthesis, IMP => GDP,GTP (module M00050, complete in this genome)]
Step 1: IMP => Xanthosine 5'-phosphate. IMP + NAD+ + H2O <=> Xanthosine 5'-phosphate + NADH + H+ (R01130, EC 1.1.1.205). Catalysed by IMP dehydrogenase: guaB (R50_1773).
Step 2: Xanthosine 5'-phosphate => GMP. ATP + Xanthosine 5'-phosphate + Ammonia <=> AMP + Diphosphate + GMP (R01230, EC 6.3.5.2). Catalysed by GMP synthase (glutamine-hydrolysing): guaA (R50_1763). Alternatively: ATP + Xanthosine 5'-phosphate + L-Glutamine + H2O <=> AMP + Diphosphate + GMP + L-Glutamate (R01231, EC 6.3.5.2). Catalysed by GMP synthase (glutamine-hydrolysing): guaA.
Step 3: GMP <=> GDP. ATP + GMP <=> ADP + GDP (R00332, EC 2.7.4.8). Catalysed by guanylate kinase: R50_0051.
Step 4: GDP <=> GTP. ATP + GDP <=> ADP + GTP (R00330, EC 2.7.4.6). Catalysed by nucleoside-diphosphate kinase: ndk (R50_1226).

[Adenine ribonucleotide biosynthesis, IMP => ADP,ATP (module M00049, complete in this genome)]
Step 1: IMP => N6-(1,2-Dicarboxyethyl)-AMP. GTP + IMP + L-Aspartate <=> GDP + Orthophosphate + N6-(1,2-Dicarboxyethyl)-AMP (R01135, EC 6.3.4.4). Catalysed by adenylosuccinate synthase: purA (R50_2768).
Step 2: N6-(1,2-Dicarboxyethyl)-AMP => AMP. N6-(1,2-Dicarboxyethyl)-AMP <=> Fumarate + AMP (R01083, EC 4.3.2.2). Catalysed by adenylosuccinate lyase: purB.
Step 3: AMP <=> ADP. ATP + AMP <=> 2 ADP (R00127, EC 2.7.4.3). Catalysed by adenylate kinase: adk (R50_2430).
Step 4: ADP <=> ATP. ATP + NDP <=> ADP + Nucleoside triphosphate (R00331, EC 2.7.4.6). Catalysed by nucleoside-diphosphate kinase: ndk.

[Deoxyribonucleotide biosynthesis, ADP/GDP/CDP/UDP => dATP/dGTP/dCTP/dUTP (module M00053, complete in this genome)]
Step 1: ADP => dADP. dADP + Thioredoxin disulfide + H2O <=> Thioredoxin + ADP (R02017, EC 1.17.4.1). Catalysed by ribonucleoside-diphosphate reductase alpha chain: nrdA (R50_0273); ribonucleoside-diphosphate reductase beta chain: nrdB (R50_0272).
Step 2: dADP <=> dATP. ATP + dADP <=> ADP + dATP (R01137, EC 2.7.4.6). Catalysed by nucleoside-diphosphate kinase: ndk.
Step 3: New starting compound: GDP => dGDP. dGDP + Thioredoxin disulfide + H2O <=> GDP + Thioredoxin (R02019, EC 1.17.4.1). Catalysed by ribonucleoside-diphosphate reductase alpha chain: nrdA; ribonucleoside-diphosphate reductase beta chain: nrdB.
Step 4: dGDP <=> dGTP. ATP + dGDP <=> ADP + dGTP (R01857, EC 2.7.4.6). Catalysed by nucleoside-diphosphate kinase: ndk.
Step 5: New starting compound: CDP => dCDP. dCDP + Thioredoxin disulfide + H2O <=> Thioredoxin + CDP (R02024, EC 1.17.4.1). Catalysed by ribonucleoside-diphosphate reductase alpha chain: nrdA; ribonucleoside-diphosphate reductase beta chain: nrdB.
Step 6: dCDP => dCTP. ATP + dCDP <=> ADP + dCTP (R02326, EC 2.7.4.6). Catalysed by nucleoside-diphosphate kinase: ndk.
Step 7: New starting compound: UDP => dUDP. dUDP + Thioredoxin disulfide + H2O <=> Thioredoxin + UDP (R02018, EC 1.17.4.1). Catalysed by ribonucleoside-diphosphate reductase alpha chain: nrdA; ribonucleoside-diphosphate reductase beta chain: nrdB.
Step 8: dUDP => dUTP. ATP + dUDP <=> ADP + dUTP (R02331, EC 2.7.4.6). Catalysed by nucleoside-diphosphate kinase: ndk.

[Guanine ribonucleotide degradation, GMP => Urate (module M00959, partly present)]
Step 1: GMP => Guanosine. GMP + H2O <=> Guanosine + Orthophosphate (R01227, EC 3.1.3.5). Catalysed by 5'/3'-nucleotidase: surE.
Step 2: Guanosine <=> Guanine. Guanosine + Orthophosphate <=> Guanine + alpha-D-Ribose 1-phosphate (R02147, EC 2.4.2.1). Catalysed by purine-nucleoside/S-methyl-5'-thioadenosine phosphorylase / adenosine deaminase: R50_0972.
Step 3: Guanine => Xanthine. Reaction R01676. No gene is listed for this step.
Step 4: Xanthine => Urate. Reaction R02103 (R50_0419, R50_0420), as in step 7 of module M00958.

[Further reactions]
- D-Ribose 5-phosphate => 5-Phospho-alpha-D-ribose 1-diphosphate. ATP + D-Ribose 5-phosphate <=> AMP + 5-Phospho-alpha-D-ribose 1-diphosphate (R01049, EC 2.7.6.1). Catalysed by ribose-phosphate pyrophosphokinase: prs (R50_2625).
- Adenine => Hypoxanthine. Adenine + H2O <=> Hypoxanthine + Ammonia (R01244, EC 3.5.4.2). Catalysed by adenine deaminase: ade (R50_0431).
- Hypoxanthine => IMP. IMP + Diphosphate <=> Hypoxanthine + 5-Phospho-alpha-D-ribose 1-diphosphate (R01132, EC 2.4.2.8). Catalysed by hypoxanthine phosphoribosyltransferase: hprT (R50_1764).
- dAMP <=> dADP. ATP + dAMP <=> ADP + dADP (R01547, EC 2.7.4.3). Catalysed by adenylate kinase: adk.
- dAMP <=> Deoxyadenosine. dAMP + H2O <=> Deoxyadenosine + Orthophosphate (R02088, EC 3.1.3.5). Catalysed by 5'/3'-nucleotidase: surE.
- Adenosine <=> Adenine. Adenosine + Orthophosphate <=> Adenine + alpha-D-Ribose 1-phosphate (R01561, EC 2.4.2.1). Catalysed by purine-nucleoside/S-methyl-5'-thioadenosine phosphorylase / adenosine deaminase: R50_0972.
- Xanthine => Xanthosine 5'-phosphate. Xanthosine 5'-phosphate + Diphosphate <=> Xanthine + 5-Phospho-alpha-D-ribose 1-diphosphate (R02142, EC 2.4.2.8). Catalysed by hypoxanthine phosphoribosyltransferase: hprT.
- Xanthosine 5'-phosphate => Xanthosine. Xanthosine 5'-phosphate + H2O <=> Xanthosine + Orthophosphate (R02719, EC 3.1.3.5). Catalysed by 5'/3'-nucleotidase: surE.
- Urea => HCO3- + Ammonia. Urea + 2 H2O <=> HCO3- + 2 Ammonia (R13420, EC 3.5.1.5). Catalysed by urease subunit alpha: ureC (R50_2259); urease subunit beta: ureB (R50_2260); urease subunit gamma: ureA (R50_2261).
- ATP => dATP. ATP + Formate <=> dATP + CO2 + H2O (R11634, EC 1.1.98.6). Catalysed by ribonucleoside-triphosphate reductase (formate): R50_0180, R50_2051.
- Guanine => GMP. GMP + Diphosphate <=> Guanine + 5-Phospho-alpha-D-ribose 1-diphosphate (R01229, EC 2.4.2.8). Catalysed by hypoxanthine phosphoribosyltransferase: hprT.
- dGTP => dGMP. dGTP + H2O <=> dGMP + Diphosphate (R01855, EC 3.6.1.-). Catalysed by XTP/dITP diphosphohydrolase: rdgB (R50_2210).
- dGMP <=> Deoxyguanosine. dGMP + H2O <=> Deoxyguanosine + Orthophosphate (R01968, EC 3.1.3.5). Catalysed by 5'/3'-nucleotidase: surE.
- dGMP <=> dGDP. ATP + dGMP <=> ADP + dGDP (R02090, EC 2.7.4.8). Catalysed by guanylate kinase: R50_0051.
- N6-Succino-2-amino-2'-deoxyadenylate => dZMP. N6-Succino-2-amino-2'-deoxyadenylate <=> dZMP + Fumarate (R12851, EC 4.3.2.2). Catalysed by adenylosuccinate lyase: purB.
- dZMP => dZDP. dZMP + ATP <=> dZDP + ADP (R12852, EC 2.7.4.8). Catalysed by guanylate kinase: R50_0051.
- dZDP => dZTP. dZDP + ATP <=> dZTP + ADP (R12853, EC 2.7.4.6). Catalysed by nucleoside-diphosphate kinase: ndk.
- dGTP => Deoxyguanosine. dGTP + H2O <=> Deoxyguanosine + Triphosphate (R01856, EC 3.1.5.1). Catalysed by dGTPase: R50_1864.
- GTP => Guanosine 3'-diphosphate 5'-triphosphate. ATP + GTP <=> AMP + Guanosine 3'-diphosphate 5'-triphosphate (R00429, EC 2.7.6.5). Catalysed by GTP diphosphokinase / guanosine-3',5'-bis(diphosphate) 3'-diphosphatase: rsh (R50_1466).
- Guanosine 3',5'-bis(diphosphate) <=> GDP. Guanosine 3',5'-bis(diphosphate) + H2O <=> GDP + Diphosphate (R00336, EC 3.1.7.2). Catalysed by GTP diphosphokinase / guanosine-3',5'-bis(diphosphate) 3'-diphosphatase: rsh.
- GTP => dGTP. GTP + Formate <=> dGTP + CO2 + H2O (R11633, EC 1.1.98.6). Catalysed by ribonucleoside-triphosphate reductase (formate): R50_0180, R50_2051.
- IDP <=> ITP. ATP + IDP <=> ADP + ITP (R00722, EC 2.7.4.6). Catalysed by nucleoside-diphosphate kinase: ndk.
- ITP => IMP. ITP + H2O <=> IMP + Diphosphate (R00720, EC 3.6.1.66). Catalysed by XTP/dITP diphosphohydrolase: rdgB.
- ADP-ribose => D-Ribose 5-phosphate. ADP-ribose + H2O <=> AMP + D-Ribose 5-phosphate (R01054, EC 3.6.1.13, 3.6.1.-). Catalysed by ADP-ribose diphosphatase: R50_1016, R50_1162.
- alpha-D-Ribose 1-phosphate <=> D-Ribose 5-phosphate (R01057, EC 5.4.2.2, 5.4.2.7). Catalysed by phosphopentomutase: deoB (R50_1166); phosphomannomutase / phosphoglucomutase: algC (R50_0613).
- XTP => Xanthosine 5'-phosphate. XTP + H2O <=> Xanthosine 5'-phosphate + Diphosphate (R02720, EC 3.6.1.66). Catalysed by XTP/dITP diphosphohydrolase: rdgB.
- dIDP <=> dITP. ATP + dIDP <=> ADP + dITP (R03530, EC 2.7.4.6). Catalysed by nucleoside-diphosphate kinase: ndk.
- dITP => 2'-Deoxyinosine 5'-phosphate. dITP + H2O <=> 2'-Deoxyinosine 5'-phosphate + Diphosphate (R03531, EC 3.6.1.66). Catalysed by XTP/dITP diphosphohydrolase: rdgB.
- 2',3'-Cyclic AMP => 3'-AMP. 2',3'-Cyclic AMP + H2O <=> 3'-AMP (R03537, EC 3.1.4.16). Catalysed by 2',3'-cyclic-nucleotide 2'-phosphodiesterase: pdeB (R50_1364).
- 3'-AMP => Adenosine. 3'-AMP + H2O <=> Adenosine + Orthophosphate (R01562, EC 3.1.3.6). Catalysed by 5'/3'-nucleotidase: surE.
- 2',3'-Cyclic GMP => Guanosine 3'-phosphate. 2',3'-Cyclic GMP + H2O <=> Guanosine 3'-phosphate (R05135, EC 3.1.4.16). Catalysed by 2',3'-cyclic-nucleotide 2'-phosphodiesterase: pdeB.
- Guanosine 3'-phosphate => Guanosine. Guanosine 3'-phosphate + H2O <=> Guanosine + Orthophosphate (R02148, EC 3.1.3.6). Catalysed by 5'/3'-nucleotidase: surE.

[Modules complete in this genome]
- De novo purine biosynthesis, PRPP + glutamine => IMP (M00048)
- Adenine ribonucleotide biosynthesis, IMP => ADP,ATP (M00049)
- Guanine ribonucleotide biosynthesis, IMP => GDP,GTP (M00050)
- Deoxyribonucleotide biosynthesis, ADP/GDP/CDP/UDP => dATP/dGTP/dCTP/dUTP (M00053)
- PRPP biosynthesis, ribose-5P => PRPP (M00005)
- Adenine ribonucleotide degradation, AMP => Urate (M00958)
